# Hdac9
Organism: Rattus norvegicus (translated from human by orthology)
Evidence: text mining, prediction, high-throughput screens or automatic expansion of pathway diagrams; not curated as such by hand
Identifier: E5RQ38

Text-mined or predicted regulation:
Nr4a1 (Nuclear receptor subfamily 4 group A member 1) induces transcription of Hdac9 [GEREDB, ReMap, DoRothEA confidence D; PMID 18509529]
Transcription factors without a cited paper, each regulates transcription of Hdac9: A0A8I5ZMQ8, A6IHU9, Fos, Gata2, Gata3, Spi1 [PAZAR, ReMap, DoRothEA confidence B]; A0A8I5ZMT2, A6ILF7, A6K7B1, Foxm1, Foxp1, Pax6, Runx1, Runx3, Sox10, Tead4, Twist1 [HOCOMOCO, ReMap, DoRothEA confidence C]; A0A8I6AEB9, A0A8I6AMA1, A6HB98, A6HC66, A6HID6, Arnt, Atf2, Bach2, Batf, Bmal1, Cebpb, Eomes, Fli1, Gtf2b, Jun, Mafb, Maff, Nfic, Nme2, Onecut1, Otx2, Pax8, Pdx1, Pou4f2, Rela, Runx2, Setdb1, Sox11, Tcf12, Terf1, Terf2, Znf750 [ReMap, DoRothEA confidence D]; Egr1, Tfap2c, Tp53 [PAZAR, DoRothEA confidence D]; Ep300 [ENCODE-distal]; Foxa1 [ENCODE-proximal, HOCOMOCO, PAZAR, ReMap, DoRothEA confidence B]; Foxo1, Meis1 [JASPAR, ReMap, DoRothEA confidence C]; Mef2a [ENCODE-proximal, HOCOMOCO, JASPAR, ReMap, DoRothEA confidence C]; Mef2c [ARACNe-GTEx, ENCODE-proximal, HOCOMOCO, JASPAR, ReMap, DoRothEA confidence B]; Mitf [ARACNe-GTEx, PAZAR, DoRothEA confidence D]; Nr3c1 [ARACNe-GTEx, ReMap, DoRothEA confidence C]; Tal1 [HOCOMOCO, PAZAR, ReMap, DoRothEA confidence B]